# Pentose phosphate pathway - Theileria annulata
KEGG pathway tan00030
Organism: Theileria annulata (Eukaryotes > Protists > Alveolates > Apicomplexans)
Projected from a reference pathway through KEGG orthologs, so not all of it need apply to this organism.
Class: Metabolism > Carbohydrate metabolism

The pentose phosphate pathway is a process of glucose turnover that produces NADPH as reducing equivalents and pentoses as essential parts of nucleotides. There are two different phases in the pathway. One is irreversible oxidative phase in which glucose-6P is converted to ribulose-5P by oxidative decarboxylation, and NADPH is generated. The other is reversible non-oxidative phase in which phosphorylated sugars are interconverted to generate xylulose-5P, ribulose-5P, and ribose-5P. Phosphoribosyl pyrophosphate (PRPP) formed from ribose-5P is an activated compound used in the biosynthesis of histidine and purine/pyrimidine nucleotides. This pathway map also shows the Entner-Doudoroff pathway where 6-P-gluconate is dehydrated and then cleaved into pyruvate and glyceraldehyde-3P.

## Pentose phosphate pathway, oxidative phase, glucose-6P => ribulose-5P (module M00006, complete in this genome)
1. beta-D-Glucose 6-phosphate => D-Glucono-1,5-lactone 6-phosphate. beta-D-Glucose 6-phosphate + NADP+ <=> D-Glucono-1,5-lactone 6-phosphate + NADPH + H+ (R02736, EC 1.1.1.363, 1.1.1.49). Catalysed by glucose-6-phosphate 1-dehydrogenase: TA05220. Alternatively: beta-D-Glucose 6-phosphate + NAD+ <=> D-Glucono-1,5-lactone 6-phosphate + NADH + H+ (R10907, EC 1.1.1.363). Catalysed by glucose-6-phosphate 1-dehydrogenase: TA05220.
2. D-Glucono-1,5-lactone 6-phosphate => 6-Phospho-D-gluconate. D-Glucono-1,5-lactone 6-phosphate + H2O <=> 6-Phospho-D-gluconate (R02035, EC 3.1.1.31). Catalysed by 6-phosphogluconolactonase: TA05220.
3. 6-Phospho-D-gluconate => D-Ribulose 5-phosphate. 6-Phospho-D-gluconate + NADP+ <=> D-Ribulose 5-phosphate + CO2 + NADPH + H+ (R01528, EC 1.1.1.44). Catalysed by 6-phosphogluconate dehydrogenase: TA19350. Alternatively: 6-Phospho-D-gluconate + NAD+ <=> D-Ribulose 5-phosphate + CO2 + NADH + H+ (R10221, EC 1.1.1.343). Catalysed by 6-phosphogluconate dehydrogenase: TA19350.

## Pentose phosphate pathway (Pentose phosphate cycle) (module M00004, partly present)
1. beta-D-Glucose 6-phosphate => D-Glucono-1,5-lactone 6-phosphate. Reaction R02736 (TA05220), as in step 1 of module M00006. Alternatively: Reaction R10907 (TA05220), as in step 1 of module M00006.
2. D-Glucono-1,5-lactone 6-phosphate => 6-Phospho-D-gluconate. Reaction R02035 (TA05220), as in step 2 of module M00006.
3. 6-Phospho-D-gluconate => D-Ribulose 5-phosphate. Reaction R01528 (TA19350), as in step 3 of module M00006. Alternatively: Reaction R10221 (TA19350), as in step 3 of module M00006.
4. D-Ribulose 5-phosphate <=> D-Xylulose 5-phosphate. Reaction R01529. No gene is listed for this step.
5. From the product of step 3: D-Ribulose 5-phosphate <=> D-Ribose 5-phosphate. D-Ribose 5-phosphate <=> D-Ribulose 5-phosphate (R01056, EC 5.3.1.6). Catalysed by ribose 5-phosphate isomerase A: TA18725.
6. D-Ribose 5-phosphate + D-Xylulose 5-phosphate <=> Sedoheptulose 7-phosphate + D-Glyceraldehyde 3-phosphate. Reaction R01641. No gene is listed for this step.
7. Sedoheptulose 7-phosphate + D-Glyceraldehyde 3-phosphate <=> D-Erythrose 4-phosphate + D-Fructose 6-phosphate. Reaction R08575. No gene is listed for this step.
8. D-Erythrose 4-phosphate + D-Xylulose 5-phosphate <=> D-Fructose 6-phosphate + D-Glyceraldehyde 3-phosphate. Reaction R01067. No gene is listed for this step.
9. D-Fructose 6-phosphate <=> alpha-D-Glucose 6-phosphate. alpha-D-Glucose 6-phosphate <=> D-Fructose 6-phosphate (R13199, EC 5.3.1.9). Catalysed by glucose-6-phosphate isomerase: TA04045.
10. alpha-D-Glucose 6-phosphate <=> beta-D-Glucose 6-phosphate (R02739, EC 5.3.1.9). Catalysed by glucose-6-phosphate isomerase: TA04045.

## Further reactions
  D-Fructose 6-phosphate => D-Fructose 1,6-bisphosphate. ATP + D-Fructose 6-phosphate <=> ADP + D-Fructose 1,6-bisphosphate (R00756, EC 2.7.1.11). Catalysed by 6-phosphofructokinase: TA13950.
  D-Fructose 1,6-bisphosphate <=> D-Glyceraldehyde 3-phosphate. D-Fructose 1,6-bisphosphate <=> Glycerone phosphate + D-Glyceraldehyde 3-phosphate (R01068, EC 4.1.2.13). Catalysed by fructose-bisphosphate aldolase, class I: TA20060.
  D-Ribose 5-phosphate <=> 5-Phospho-alpha-D-ribose 1-diphosphate. ATP + D-Ribose 5-phosphate <=> AMP + 5-Phospho-alpha-D-ribose 1-diphosphate (R01049, EC 2.7.6.1). Catalysed by ribose-phosphate pyrophosphokinase: TA16730.
  alpha-D-Glucose 6-phosphate <=> beta-D-Fructose 6-phosphate (R02740, EC 5.3.1.9). Catalysed by glucose-6-phosphate isomerase: TA04045.

## Modules complete in this genome
  PRPP biosynthesis, ribose-5P => PRPP (M00005)
  Pentose phosphate pathway, oxidative phase, glucose-6P => ribulose-5P (M00006)
